L-cysteine biosynthesis in Vibrio hangzhouensis

Class: Amino-acid biosynthesis. Proteins placed by automatic annotation (unreviewed entries).

Sub-pathway: L-cysteine from L-serine
Step 1 of 2: serine O-acetyltransferase (EC 2.3.1.30). Genes: SAMN04488244_11619 (A0A1H6AM23)
  L-serine + acetyl-CoA = O-acetyl-L-serine + CoA [RHEA:24560]
Step 2 of 2: cysteine synthase (EC 2.5.1.47). Genes: SAMN04488244_13823 (A0A1H6CFY9)
  O-acetyl-L-serine + hydrogen sulfide = L-cysteine + acetate [RHEA:14829]
